Organism: Drosophila willistoni. Proteins placed by automatic annotation (unreviewed entries).

Sub-pathway: acetoacetate and fumarate from L-phenylalanine
Step 1 of 6: phenylalanine 4-monooxygenase (EC 1.14.16.1). Genes: Dwil\GK21215 (Dwil_GK21215, B4MY17)
  (6R)-L-erythro-5,6,7,8-tetrahydrobiopterin + L-phenylalanine + O2 = (4aS,6R)-4a-hydroxy-L-erythro-5,6,7,8-tetrahydrobiopterin + L-tyrosine [RHEA:20273]
Step 2 of 6: tyrosine transaminase (EC 2.6.1.5); aromatic-amino-acid transaminase (EC 2.6.1.57). Genes: Dwil\GK20156 (Dwil_GK20156, B4MTG1)
  L-tyrosine + 2-oxoglutarate = 3-(4-hydroxyphenyl)pyruvate + L-glutamate [RHEA:15093]
Step 4 of 6: homogentisate 1,2-dioxygenase (EC 1.13.11.5). Genes: Dwil\GK14896 (Dwil_GK14896, B4MWE2)
  homogentisate + O2 = 4-maleylacetoacetate + H(+) [RHEA:15449]
Step 5 of 6: maleylacetoacetate isomerase (EC 5.2.1.2). Genes: Dwil\GK12127 (Dwil_GK12127, B4N8U9)
  4-maleylacetoacetate = 4-fumarylacetoacetate [RHEA:14817]
Step 5 of 6: maleylacetoacetate isomerase (EC 5.2.1.2); glutathione transferase (EC 2.5.1.18). Genes: Dwil\GK12126 (Dwil_GK12126, B4N8U8)
  4-maleylacetoacetate = 4-fumarylacetoacetate [RHEA:14817]
  RX + glutathione = an S-substituted glutathione + a halide anion + H(+) [RHEA:16437]
Step 6 of 6: fumarylacetoacetase (EC 3.7.1.2). Genes: Dwil\GK13735 (Dwil_GK13735, B4N411)
  4-fumarylacetoacetate + H2O = acetoacetate + fumarate + H(+) [RHEA:10244]

Pathway: L-phenylalanine degradation (amino-acid degradation) in Drosophila willistoni.
